EMBL GEMs Alkalibacter saccharofermentans DSM 14828: Starch and sucrose metabolism
Organism: Alkalibacter saccharofermentans DSM 14828
4 reactions and 4 genes.
The model file names no subsystems; reactions are grouped by the subsystem or pathway that their identifiers have in BiGG, VMH, KEGG or MetaCyc, so a group may be only a fragment of its pathway.

1. Beta-glucosidase (BGLA), EC 3.2.1.74
   H2O + Cellobiose -> 2 D-Glucose  (cytosol)
   Genes: WP_073269370.1 or WP_073269643.1

2. Beta-fructofuranosidase (FFSD1r)
   H2O + Alpha,alpha'-Trehalose 6-phosphate -> D-Fructose + D-Glucose 6-phosphate  (cytosol)
   Genes: WP_073269235.1

3. Maltose 6  phosphate glucosidase (MAL6PG), EC 3.2.1.122
   H2O + Maltose 6'-phosphate -> D-Glucose 6-phosphate + D-Glucose  (cytosol)
   Genes: WP_073269235.1

4. Alpha glucosidase (MALT), EC 3.2.1.20
   H2O + Maltose -> 2 D-Glucose  (cytosol)
   Genes: WP_073269173.1

Genes: WP_073269370.1, WP_073269643.1, WP_073269235.1, WP_073269173.1